Organism: Choanephora cucurbitarum. Proteins placed by automatic annotation (unreviewed entries).

Sub-pathway: glutathione from L-cysteine and L-glutamate
Step 1 of 2: glutamate--cysteine ligase (EC 6.3.2.2). Genes: Gclc (A0J61_08160, A0A1C7N3Z6)
  L-cysteine + L-glutamate + ATP = gamma-L-glutamyl-L-cysteine + ADP + phosphate + H(+) [RHEA:13285]
Step 2 of 2: glutathione synthase (EC 6.3.2.3). Genes: gshB (A0J61_10469, A0A1C7MXE0)
  gamma-L-glutamyl-L-cysteine + glycine + ATP = glutathione + ADP + phosphate + H(+) [RHEA:13557]

Not placed at a step:
Other members. Genes: Gclm (A0J61_01607, A0A1C7NPH7)

Pathway: glutathione biosynthesis (sulfur metabolism) in Choanephora cucurbitarum.
